# DNA replication - Parabacteroides faecis
KEGG pathway pfai03030
Organism: Parabacteroides faecis (Prokaryotes > Bacteria > Bacteroidota > Parabacteroides)
Genes are placed on KEGG's reference pathway by orthology. The organism may not use every step.
Class: Genetic Information Processing > Replication and repair

A complex network of interacting proteins and enzymes is required for DNA replication. Generally, DNA replication follows a multistep enzymatic pathway. At the DNA replication fork, a DNA helicase (DnaB or MCM complex) precedes the DNA synthetic machinery and unwinds the duplex parental DNA in cooperation with the SSB or RPA. On the leading strand, replication occurs continuously in a 5 to 3 direction, whereas on the lagging strand, DNA replication occurs discontinuously by synthesis and joining of short Okazaki fragments. In prokaryotes, the leading strand replication apparatus consists of a DNA polymerase (pol III core), a sliding clamp (beta), and a clamp loader (gamma delta complex). The DNA primase (DnaG) is needed to form RNA primers. Normally, during replication of the lagging-strand DNA template, an RNA primer is removed either by an RNase H or by the 5 to 3 exonuclease activity of DNA pol I, and the DNA ligase joins the Okazaki fragments. In eukaryotes, three DNA polymerases (alpha, delta, and epsilon) have been identified. DNA primase forms a permanent complex with DNA polymerase alpha. PCNA and RFC function as a clamp and a clamp loader. FEN 1 and RNase H1 remove the RNA from the Okazaki fragments and DNA ligase I joins the DNA.

Genes:
* NXY11_19340: 3'-5' exonuclease [K02342; EC 2.7.7.7]
* NXY11_07525: 3'-5' exonuclease [K02342; EC 2.7.7.7]
* dnaE (NXY11_17905): DNA polymerase III subunit alpha [K02337; EC 2.7.7.7]
* NXY11_00755: DNA polymerase III subunit gamma/tau [K02343; EC 2.7.7.7]
* NXY11_03795: DNA polymerase III subunit delta [K02341; EC 2.7.7.7]
* holA (NXY11_08755): DNA polymerase III subunit delta [K02340; EC 2.7.7.7]
* dnaN (NXY11_07530): DNA polymerase III subunit beta [K02338; EC 2.7.7.7]
* dnaB (NXY11_06975): replicative DNA helicase [K02314; EC 5.6.2.3]
* NXY11_10475: AAA family ATPase [K02314; EC 5.6.2.3]
* NXY11_11925: DNA helicase [K02314; EC 5.6.2.3]
* NXY11_13085: replicative DNA helicase [K02314; EC 5.6.2.3]
* dnaG (NXY11_02240): DNA primase [K02316; EC 2.7.7.101]
* ssb (NXY11_01045): single-stranded DNA-binding protein [K03111]
* NXY11_20170: viroplasmin family protein [K03469; EC 3.1.26.4]
* NXY11_17505: ribonuclease HII [K03470; EC 3.1.26.4]
* polA (NXY11_21130): DNA polymerase I [K02335; EC 2.7.7.7]
* ligA (NXY11_09130): NAD-dependent DNA ligase LigA [K01972; EC 6.5.1.2]
